A KEGG organism pathway
Organism: Pectobacterium peruviense (Prokaryotes > Bacteria > Enterobacteria > Pectobacterium)
Derived from the reference map by orthology, which does not show that the pathway is active here.

Reactions
* 2,5-Dichloro-carboxymethylenebut-2-en-4-olide => 2,5-Dichloro-4-oxohex-2-enedioate. 2,5-Dichloro-carboxymethylenebut-2-en-4-olide + H2O <=> 2,5-Dichloro-4-oxohex-2-enedioate (R06835, EC 3.1.1.45). Catalysed by carboxymethylenebutenolidase: DUT67_21105.
* Chloroacetic acid => Glycolate. Chloroacetic acid + H2O <=> Glycolate + Hydrochloric acid (R05287, EC 3.8.1.2). Catalysed by 2-haloacid dehalogenase: DUT67_02690.
* cis-2-Chloro-4-carboxymethylenebut-2-en-1,4-olide => 2-Chloromaleylacetate. cis-2-Chloro-4-carboxymethylenebut-2-en-1,4-olide + H2O <=> 2-Chloromaleylacetate (R05511, EC 3.1.1.45). Catalysed by carboxymethylenebutenolidase: DUT67_21105.
* trans-4-Carboxymethylenebut-2-en-4-olide => 2-Maleylacetate. trans-4-Carboxymethylenebut-2-en-4-olide + H2O <=> 2-Maleylacetate (R06838, EC 3.1.1.45). Catalysed by carboxymethylenebutenolidase: DUT67_21105.
* cis-4-Carboxymethylenebut-2-en-4-olide => 2-Maleylacetate. cis-4-Carboxymethylenebut-2-en-4-olide + H2O <=> 2-Maleylacetate (R03893, EC 3.1.1.45). Catalysed by carboxymethylenebutenolidase: DUT67_21105.
* Protoanemonin => cis-Acetylacrylate. Protoanemonin + H2O <=> cis-Acetylacrylate (R05510, EC 3.1.1.45). Catalysed by carboxymethylenebutenolidase: DUT67_21105.
* 2,3,5-Trichlorodienelactone => 2,3,5-Trichloromaleylacetate. 2,3,5-Trichlorodienelactone + H2O <=> 2,3,5-Trichloromaleylacetate (R09136, EC 3.1.1.45). Catalysed by carboxymethylenebutenolidase: DUT67_21105.

This pathway is Chlorocyclohexane and chlorobenzene degradation - Pectobacterium peruviense.
KEGG pathway ppeu00361
Class: Metabolism > Xenobiotics biodegradation and metabolism
